EMBL GEMs Marinifilum fragile JCM 15579: Fatty acid activation
Organism: Marinifilum fragile JCM 15579
3 reactions and 2 genes.
The model file names no subsystems; reactions are grouped by the subsystem or pathway that their identifiers have in BiGG, VMH, KEGG or MetaCyc, so a group may be only a fragment of its pathway.

reaction | equation | compartment | EC | gene rule | PMID
Fatty acid  CoA ligase  hexadecanoate | ATP + CoA + Hexadecanoate (n-C16:0) -> AMP + Palmitoyl-CoA (n-C16:0CoA) + Diphosphate | cytosol | 6.2.1.3 | WP_054714614.1 or WP_054720132.1 | -
Fatty acid  CoA ligase  hexadecenoate | ATP + CoA + Hexadecenoate (n-C16:1) -> AMP + Hexadecenoyl-CoA (n-C16:1CoA) + Diphosphate | cytosol | - | WP_054720132.1 | -
Fatty acid  CoA ligase  octadecenoate | ATP + CoA + Octadecenoate (n-C18:1) -> AMP + Octadecenoyl-CoA (n-C18:1CoA) + Diphosphate | cytosol | - | WP_054720132.1 | -